EMBL GEMs Zavarzinella formosa DSM 19928: genome-scale metabolic model of Zavarzinella formosa DSM 19928
Built automatically with CarveMe from the RefSeq genome (Machado et al. 2018, PMID 30192979).

The model has 1441 reactions, 1075 metabolites and 686 genes. Metabolites by compartment: cytosol 815, periplasm 138, extracellular space 122.
The model file names no subsystems; reactions are grouped by the subsystem or pathway that their identifiers have in BiGG, VMH, KEGG or MetaCyc, so a group may be only a fragment of its pathway.

Subsystems (reactions, genes):
- Exchange and demand reactions: 126, 0
- Cofactor and Prosthetic Group Biosynthesis: 125, 109
- Glycerophospholipid metabolism: 116, 14
- Cell Envelope Biosynthesis: 107, 38
- Transport, Inner Membrane: 91, 39
- Alternate Carbon Metabolism: 82, 75
- Nucleotide Salvage Pathway: 81, 49
- Membrane Lipid Metabolism: 52, 20
- Transport: 50, 34
- Lipopolysaccharide Biosynthesis / Recycling: 50, 24
- Transport, Outer Membrane Porin: 39, 1
- Inorganic Ion Transport and Metabolism: 35, 21
- Transport, extracellular: 29, 14
- Arginine and proline metabolism: 27, 23
- Purine and Pyrimidine Biosynthesis: 22, 21
- Glycolysis / Gluconeogenesis: 22, 36
- Methionine Metabolism: 19, 13
- Tyrosine, Tryptophan, and Phenylalanine Metabolism: 19, 26
- Folate Metabolism: 15, 11
- Reactions with no subsystem: 14, 10
- Transport, Outer Membrane: 13, 5
- Pentose phosphate pathway: 13, 17
- Cysteine Metabolism: 12, 18
- Threonine and Lysine Metabolism: 12, 15
- Citric Acid Cycle: 11, 14
- Nitrogen metabolism: 11, 10
- Oxidative Phosphorylation: 11, 12
- Valine, leucine, and isoleucine metabolism: 10, 9
- Histidine metabolism: 10, 12
- Glycine and Serine Metabolism: 10, 15
- Pyruvate metabolism: 8, 11
- Phosphate and sulfur: 8, 3
- Carbohydrates and related molecules: 7, 4
- Vitamins and Cofactor Biosynthesis: 7, 7
- 4 hydroxyphenylacetate catabolism: 6, 4
- Alanine and Aspartate Metabolism: 6, 8
- Lysine metabolism: 6, 4
- Glutamate metabolism: 6, 7
- NAD Metabolism: 6, 5
- Aromatic Compounds Degradation, B Ketoadipate pathway: 5, 4
- Amino acids and related molecules: 5, 4
- Nucleotides: 4, 4
- TCA cycle: 4, 2
- Amino Acid Metabolism: 4, 4
- Methylglyoxal Metabolism: 4, 4
- Sulfur metabolism: 4, 2
- Glycine, serine and threonine metabolism: 4, 1
- Energy Metabolism: 4, 3
- Glycine, serine, alanine, and threonine metabolism: 4, 4
- Anaplerotic Reactions: 4, 4
- Glycolysis: 3, 1
- Aromatic Acid Breakdown: 3, 2
- Murein Recycling: 3, 1
- Tyrosine metabolism: 3, 2
- Fatty Acid Degradation: 3, 2
- Riboflavin metabolism: 3, 2
- Pyrimidine metabolism: 3, 3
- Folate biosynthesis: 3, 2
- Fatty acid activation: 3, 1
- Central Metabolism: 3, 7
- Fatty acid synthesis: 3, 2
- Fatty Acid Metabolism: 3, 1
- Nucleotide Metabolism: 2, 2
- Glycerolipid metabolism: 2, 3
- Purine metabolism: 2, 1
- Alternate Carbon and Nitrogen source, Amines and Polyamines Metabolism: 2, 1
- Butanoate metabolism: 2, 4
- Secondary transporters: 2, 0
- Polyprenyl Metabolism: 2, 1
- Fructose and mannose metabolism: 2, 3
- Membrane bioenergetics: 2, 2
- Glyoxylate and dicarboxylate metabolism: 2, 5
- Glyoxylate Metabolism: 2, 1
- Starch and sucrose metabolism: 2, 2
- Biomass and maintenance functions: 2, 4
- Gluconeogenesis: 2, 3
- 1 2 Propanediol Catabolism: 1, 0
- Benzoate degradation: 1, 1
- Murein Biosynthesis: 1, 1
- Thiamine metabolism: 1, 1
- Coenzymes and prosthetic groups: 1, 1
- IMP Biosynthesis: 1, 2
- Stickland Reaction: 1, 1
- Redox Metabolism: 1, 2
- Cellulose Metabolism: 1, 1
- Other Amino Acid Metabolism: 1, 1
- Methane metabolism: 1, 2
- Photosynthesis: 1, 0
- Respiratory chain: 1, 2
- Galactose metabolism: 1, 1
- One carbon pool by folate: 1, 1
- Putative Transporters: 1, 2
- DGLU transport: 1, 0
- Calvin cycle/Pentose phosphate pathway: 1, 0
- Glutathione metabolism: 1, 2
- Citrate cycle (TCA cycle): 1, 1
- Lipids: 1, 2
- Fatty acid elongation: 1, 2
- Other: 1, 0
- Respiration: 1, 1
- CoA Biosynthesis: 1, 1
- Nucleotides and nucleic acids: 1, 1
- Vitamin B6 metabolism: 1, 2
- Pyridoxine Metabolism: 1, 1
- Raffinose Metabolism: 1, 1
- Alanine, aspartate and glutamate metabolism: 1, 1
- Oxidoreduction of electron transfer metabolites: 1, 1
- SUC transport: 1, 0
- Sulfur Cysteine and methionine metabolism: 1, 1
- Lipopolysaccharide biosynthesis: 1, 1
- Cofactor and Prosthetic Group Metabolism: 1, 7
- Tryptophan metabolism: 1, 4
- Aminosugar metabolism: 1, 1

Biomass reaction Biomass reaction: 0.000215957 10-Formyltetrahydrofolate + 0.497466 L-Alanine + 0.000215957 S-Adenosyl-L-methionine + 0.286451 L-Arginine + 0.233442 L-Asparagine + 0.233442 L-Aspartate + 52.4155 ATP + 0.00504062 Calcium + 0.00504062 Chloride + 0.000557809 Coenzyme A + 9.68419e-05 Co2+ + 0.129292 CTP + 0.000686609 Cu2+ + 0.0886878 L-Cysteine + 0.0253397 DATP + 0.0261638 DCTP + 0.0261638 DGTP + 0.0253397 DTTP + 0.000215957 Flavin adenine dinucleotide oxidized + 0.00650293 Fe2+ + 0.00756142 Fe3+ + 0.254849 L-Glutamine + 0.254849 L-Glutamate + 0.59329 Glycine + 0.208303 GTP + 47.0666 H2O + 0.0917461 L-Histidine + 0.281354 L-Isoleucine + 0.189029 Potassium + 0.436303 L-Leucine + 0.332324 L-Lysine + 0.148832 L-Methionine + 0.00840103 Magnesium + 0.000215957 5,10-Methylenetetrahydrofolate + 0.000669178 Mn2+ + 9.68419e-05 Menaquinol 8 + 0.00177318 Nicotinamide adenine dinucleotide + 0.000432883 Nicotinamide adenine dinucleotide phosphate + 0.179414 L-Phenylalanine + 0.214074 L-Proline + 0.000215957 Pyridoxal 5'-phosphate + 0.000215957 Riboflavin + 0.208977 L-Serine + 0.004201 Sulfate + 0.000215957 5,6,7,8-Tetrahydrofolate + 0.000215957 Thiamine diphosphate + 0.245675 L-Threonine + 0.0550478 L-Tryptophan + 0.133541 L-Tyrosine + 0.0968419 Undecaprenyl-diphospho-N-acetylmuramoyl-(N-acetylglucosamine)-L-ala-D-glu-meso-2,6-diaminopimeloyl-D-ala-D-ala + 0.139553 UTP + 0.409798 L-Valine + 0.000330231 Zinc => 52.2462 ADP + 52.2462 H+ + 52.242 Phosphate + 0.749462 Diphosphate